# Lysine biosynthesis - Pantoea alhagi
KEGG pathway palh00300
Organism: Pantoea alhagi (Prokaryotes > Bacteria > Enterobacteria > Pantoea)
Genes are placed on KEGG's reference pathway by orthology. The organism may not use every step.
Class: Metabolism > Amino acid metabolism

[Lysine biosynthesis, succinyl-DAP pathway, aspartate => lysine (module M00016, complete in this genome)]
Step 1: L-Aspartate => 4-Phospho-L-aspartate. ATP + L-Aspartate <=> ADP + 4-Phospho-L-aspartate (R00480, EC 2.7.2.4). Catalysed by aspartate kinase: B1H58_02425, B1H58_09135; bifunctional aspartokinase / homoserine dehydrogenase 1: B1H58_03830; bifunctional aspartokinase / homoserine dehydrogenase 2: metL (B1H58_08310).
Step 2: 4-Phospho-L-aspartate => L-Aspartate 4-semialdehyde. L-Aspartate 4-semialdehyde + Orthophosphate + NADP+ <=> 4-Phospho-L-aspartate + NADPH + H+ (R02291, EC 1.2.1.11). Catalysed by aspartate-semialdehyde dehydrogenase: B1H58_06115.
Step 3: L-Aspartate 4-semialdehyde => (2S,4S)-4-Hydroxy-2,3,4,5-tetrahydrodipicolinate. L-Aspartate 4-semialdehyde + Pyruvate <=> (2S,4S)-4-Hydroxy-2,3,4,5-tetrahydrodipicolinate + H2O (R10147, EC 4.3.3.7). Catalysed by 4-hydroxy-tetrahydrodipicolinate synthase: B1H58_03300, B1H58_18970, B1H58_12775.
Step 4: (2S,4S)-4-Hydroxy-2,3,4,5-tetrahydrodipicolinate => 2,3,4,5-Tetrahydrodipicolinate. 2,3,4,5-Tetrahydrodipicolinate + NAD+ + H2O <=> (2S,4S)-4-Hydroxy-2,3,4,5-tetrahydrodipicolinate + NADH + H+ (R04198, EC 1.17.1.8). Catalysed by 4-hydroxy-tetrahydrodipicolinate reductase: B1H58_03735. Alternatively: 2,3,4,5-Tetrahydrodipicolinate + NADP+ + H2O <=> (2S,4S)-4-Hydroxy-2,3,4,5-tetrahydrodipicolinate + NADPH + H+ (R04199, EC 1.17.1.8). Catalysed by 4-hydroxy-tetrahydrodipicolinate reductase: B1H58_03735.
Step 5: 2,3,4,5-Tetrahydrodipicolinate => N-Succinyl-2-L-amino-6-oxoheptanedioate. Succinyl-CoA + 2,3,4,5-Tetrahydrodipicolinate + H2O <=> CoA + N-Succinyl-2-L-amino-6-oxoheptanedioate (R04365, EC 2.3.1.117). Catalysed by 2,3,4,5-tetrahydropyridine-2,6-dicarboxylate N-succinyltransferase: B1H58_03090.
Step 6: N-Succinyl-2-L-amino-6-oxoheptanedioate <=> N-Succinyl-LL-2,6-diaminoheptanedioate. N-Succinyl-LL-2,6-diaminoheptanedioate + 2-Oxoglutarate <=> N-Succinyl-2-L-amino-6-oxoheptanedioate + L-Glutamate (R04475, EC 2.6.1.17). Catalysed by acetylornithine/N-succinyldiaminopimelate aminotransferase: B1H58_05825.
Step 7: N-Succinyl-LL-2,6-diaminoheptanedioate => LL-2,6-Diaminoheptanedioate. N-Succinyl-LL-2,6-diaminoheptanedioate + H2O <=> Succinate + LL-2,6-Diaminoheptanedioate (R02734, EC 3.5.1.18). Catalysed by succinyl-diaminopimelate desuccinylase: B1H58_12810.
Step 8: LL-2,6-Diaminoheptanedioate <=> meso-2,6-Diaminoheptanedioate (R02735, EC 5.1.1.7). Catalysed by diaminopimelate epimerase: B1H58_08655.
Step 9: meso-2,6-Diaminoheptanedioate => L-Lysine. meso-2,6-Diaminoheptanedioate <=> L-Lysine + CO2 (R00451, EC 4.1.1.20). Catalysed by diaminopimelate decarboxylase: B1H58_11165.

[Further reactions]
meso-2,6-Diaminoheptanedioate => UDP-N-acetylmuramoyl-L-alanyl-gamma-D-glutamyl-meso-2,6-diaminopimelate. ATP + UDP-N-acetylmuramoyl-L-alanyl-D-glutamate + meso-2,6-Diaminoheptanedioate <=> ADP + Orthophosphate + UDP-N-acetylmuramoyl-L-alanyl-gamma-D-glutamyl-meso-2,6-diaminopimelate (R02788, EC 6.3.2.13). Catalysed by UDP-N-acetylmuramoyl-L-alanyl-D-glutamate--2,6-diaminopimelate ligase: B1H58_03550.
UDP-N-acetylmuramoyl-L-alanyl-gamma-D-glutamyl-meso-2,6-diaminopimelate => UDP-N-acetylmuramoyl-L-alanyl-D-glutamyl-6-carboxy-L-lysyl-D-alanyl-D-alanine. ATP + UDP-N-acetylmuramoyl-L-alanyl-gamma-D-glutamyl-meso-2,6-diaminopimelate + D-Alanyl-D-alanine <=> ADP + Orthophosphate + UDP-N-acetylmuramoyl-L-alanyl-D-glutamyl-6-carboxy-L-lysyl-D-alanyl-D-alanine (R04617, EC 6.3.2.10). Catalysed by UDP-N-acetylmuramoyl-tripeptide--D-alanyl-D-alanine ligase: B1H58_03545.
L-Homoserine <=> L-Aspartate 4-semialdehyde. L-Homoserine + NAD+ <=> L-Aspartate 4-semialdehyde + NADH + H+ (R01773, EC 1.1.1.3). Catalysed by bifunctional aspartokinase / homoserine dehydrogenase 1: B1H58_03830; bifunctional aspartokinase / homoserine dehydrogenase 2: metL.
L-Homoserine <=> L-Aspartate 4-semialdehyde. L-Homoserine + NADP+ <=> L-Aspartate 4-semialdehyde + NADPH + H+ (R01775, EC 1.1.1.3). Catalysed by bifunctional aspartokinase / homoserine dehydrogenase 1: B1H58_03830; bifunctional aspartokinase / homoserine dehydrogenase 2: metL.

[Modules complete in this genome]
Lysine biosynthesis, succinyl-DAP pathway, aspartate => lysine (M00016)
